Pathway: Base excision repair - Aquila chrysaetos chrysaetos (golden eagle)
KEGG pathway achc03410
Organism: Aquila chrysaetos chrysaetos (golden eagle) (Eukaryotes > Animals > Birds > Accipitriformes)
Projected from a reference pathway through KEGG orthologs, so not all of it need apply to this organism.
Class: Genetic Information Processing > Replication and repair

## Genes
  OGG1 (115353673): N-glycosylase/DNA lyase [K03660; EC 3.2.2.-, 4.2.99.18]
  NTHL1 (115335621): endonuclease III-like protein 1 isoform X1 [K10773; EC 3.2.2.-, 4.2.99.18]
  NEIL1 (115341677): endonuclease 8-like 1 [K10567; EC 3.2.2.-, 4.2.99.18]
  NEIL2 (115350924): endonuclease 8-like 2 [K10568; EC 3.2.2.-, 4.2.99.18]
  NEIL3 (115342552): endonuclease 8-like 3 isoform X1 [K10569; EC 3.2.2.-, 4.2.99.18]
  UNG (115346505): uracil-DNA glycosylase isoform X1 [K03648; EC 3.2.2.27]
  SMUG1 (115351303): single-strand selective monofunctional uracil DNA glycosylase isoform X1 [K10800; EC 3.2.2.-]
  MUTYH (115348952): adenine DNA glycosylase isoform X1 [K03575; EC 3.2.2.31]
  MPG (115336051): DNA-3-methyladenine glycosylase [K03652; EC 3.2.2.21]
  MBD4 (115333285): methyl-CpG-binding domain protein 4 [K10801; EC 3.2.2.-]
  TDG (115352665): G/T mismatch-specific thymine DNA glycosylase isoform X1 [K20813; EC 3.2.2.29]
  TDP1 (115352369): tyrosyl-DNA phosphodiesterase 1 [K10862; EC 3.1.4.-]
  POLB (115350504): DNA polymerase beta [K02330; EC 2.7.7.7, 4.2.99.-]
  POLL (115348203): DNA polymerase lambda isoform X3 [K03512; EC 2.7.7.7, 4.2.99.-]
  HMGB1 (115353335): high mobility group protein B1 [K10802]
  PARP1 (115350124): poly [ADP-ribose] polymerase 1 [K24070; EC 2.4.2.30]
  PARP3 (115333440): protein mono-ADP-ribosyltransferase PARP3 isoform X1 [K10798; EC 2.4.2.-]
  PARP4 (115353614): LOW QUALITY PROTEIN: protein mono-ADP-ribosyltransferase PARP4 [K10798; EC 2.4.2.-]
  PARG (115348448): poly(ADP-ribose) glycohydrolase isoform X1 [K07759; EC 3.2.1.143]
  ADPRS (115352096): ADP-ribose glycohydrolase ARH3 [K11687; EC 3.2.1.143]
  APTX (115337047): aprataxin isoform X1 [K10863; EC 3.6.1.70, 3.6.1.71, 3.6.1.72]
  XNDC1N (115353225): putative short transient receptor potential channel 2-like protein isoform X1 [K10803]
  POLG (115341592): DNA polymerase subunit gamma-1 [K02332; EC 2.7.7.7]
  POLG2 (115341925): DNA polymerase subunit gamma-2, mitochondrial isoform X2 [K02333]
  LIG3 (115346947): DNA ligase 3 isoform X1 [K10776; EC 6.5.1.1]
  POLD2 (115349906): LOW QUALITY PROTEIN: DNA polymerase delta subunit 2 [K02328]
  POLD3 (115353460): DNA polymerase delta subunit 3 isoform X1 [K03504]
  POLE (115346483): DNA polymerase epsilon catalytic subunit A isoform X1 [K02324; EC 2.7.7.7]
  POLE2 (115352612): DNA polymerase epsilon subunit 2 [K02325; EC 2.7.7.7]
  POLE3 (115335352): DNA polymerase epsilon subunit 3 [K02326; EC 2.7.7.7]
  POLE4 (115349218): DNA polymerase epsilon subunit 4 [K03506; EC 2.7.7.7]
  PCNA (115350152): proliferating cell nuclear antigen [K04802]
  RFC1 (115333976): replication factor C subunit 1 isoform X4 [K10754]
  RFC4 (115347590): replication factor C subunit 4 isoform X1 [K10755]
  RFC2 (115347621): replication factor C subunit 2 [K10755]
  RFC5 (115346370): replication factor C subunit 5 isoform X1 [K10756]
  RFC3 (115353455): replication factor C subunit 3 isoform X1 [K10756]
  FEN1 (115351576): flap endonuclease 1 [K04799; EC 3.1.-.-]
